7,8-dihydroneopterin triphosphate biosynthesis in Andreesenella acetica

Class: Cofactor biosynthesis. Proteins placed by automatic annotation (unreviewed entries).

Sub-pathway: 7,8-dihydroneopterin triphosphate from GTP
Step 1 of 1: GTP cyclohydrolase I (EC 3.5.4.16). Genes: folE (CACET_c09210, A0A0D8IEF0)
  GTP + H2O = 7,8-dihydroneopterin 3'-triphosphate + formate + H(+) [RHEA:17473]
